Clusters of the STRING functional association network
Organism: Arabidopsis thaliana

Mixed, incl. BCP1 family, and Protein PHOX1-4: F4I765_ARATH, OM64, CLMP1, F4I1.32, F5O24.280
Mitochondrial calcium ion transport, and AAA-type ATPase, N-terminal domain: FTSHI2, F14J9.24, F13A10.15, MZN14.4, FTSHI5, F9N11.100, CLPB2, FTSHI4, MYH19.20, PHB3, FTSHI1, PHB1, F27L4.3, FTSH4, ycf2-A, T16K5.80-2, AP22.5, FLOT2, F13F21.29, MNF13.26, Q681J0_ARATH, T8L23.8, AtSLP1, HIR2, PHB7, DHAR4, FTSH11, HIR4, FTSH9, MFO20.2, T20D4.3, MZN14.7, Q9LJJ9_ARATH, PHB4, FLOT3, MJP23.8, PHB5, FTSH12, FTSH7, PHB6, MDH, MICU, PHB2, T4M8.5
Band 7 domain, and Ycf2/FtsHi complex: FTSHI2, F13A10.15, FTSHI5, CLPB2, FTSHI4, MYH19.20, PHB3, FTSHI1, PHB1, FTSH4, ycf2-A, T16K5.80-2, FLOT2, MNF13.26, Q681J0_ARATH, AtSLP1, HIR2, PHB7, FTSH11, HIR4, FTSH9, T20D4.3, MZN14.7, Q9LJJ9_ARATH, PHB4, FLOT3, MJP23.8, PHB5, FTSH12, FTSH7, PHB6, MDH, PHB2, T4M8.5
Band 7 domain, and Ycf2/FtsHi complex: FTSHI2, FTSHI5, FTSHI4, MYH19.20, PHB3, FTSHI1, PHB1, FTSH4, ycf2-A, FLOT2, MNF13.26, AtSLP1, HIR2, PHB7, FTSH11, HIR4, MZN14.7, PHB4, FLOT3, MJP23.8, PHB5, FTSH12, PHB6, MDH, PHB2, T4M8.5
Prohibitin homologues, and Caveola: PHB3, PHB1, FTSH4, MNF13.26, AtSLP1, PHB7, FTSH11, HIR4, PHB4, FLOT3, MJP23.8, PHB5, PHB6, PHB2, T4M8.5
Prohibitin, and Caveola: PHB3, PHB1, MNF13.26, PHB7, HIR4, PHB4, FLOT3, PHB5, PHB6, PHB2
Prohibitin: PHB3, PHB1, PHB4, PHB6, PHB2
Ycf2/FtsHi complex: FTSHI2, FTSHI5, FTSHI4, ycf2-A, FTSH12
Uniplex complex: F14J9.24, F27L4.3, T8L23.8, MFO20.2, MICU
Porin, and Endonuclease/Exonuclease/phosphatase family: T6A9_9, T27A16.10, OEP162, OEP24A, OEP21A, Q8GUH8_ARATH, OEP24B, TBL35, KIN14F, APUM7, EXL2-2, VDAC2, VDAC4, OEP164, VDAC5, TRXM2, VDAC3, VDAC1, F13O11.17
Porin, and Thioredoxin: T27A16.10, OEP162, OEP21A, KIN14F, VDAC2, VDAC4, OEP164, VDAC5, TRXM2, VDAC3, VDAC1, F13O11.17
Porin, eukaryotic type, and Thioredoxin: KIN14F, VDAC2, TRXM2, VDAC3, VDAC1
Mixed, incl. Outer envelope pore protein 24, and Endonuclease/Exonuclease/phosphatase family: T6A9_9, OEP24A, Q8GUH8_ARATH, OEP24B, TBL35, APUM7, EXL2-2
Mixed, incl. Protein insertion into membrane from inner side, and TatD related DNase: AT2G46455, K10A8.50, T6A9.18, BCHB, F4IBX5_ARATH, COX19-1, F4IK40_ARATH, T32F6.14, F4J6X3_ARATH, T14G11.17, F17K2.5, COX10, SCRL3, ALB3L3, T9L24.28, MWD22.17, T12C22.18, T1G16.40, Q8GWM1_ARATH, COX11, ALB3L2, HCC2, Q8LEW6_ARATH, CCR4-6, Q8VZU1_ARATH, MNF13.22, COX17-2, COX15, LTPG3, COX17-1, Q9LJR0_ARATH, T1N15.12, T21J18_80, SURF1, OXA1L, T21P5.8, T20F21.20, T6B13.10
Mixed, incl. Mitochondrial proton-transporting ATP synthase complex assembly, and Cysteine alpha-hairpin motif superfamily: T6A9.18, COX19-1, T32F6.14, T14G11.17, F17K2.5, COX10, T9L24.28, MWD22.17, Q8GWM1_ARATH, COX11, HCC2, Q8LEW6_ARATH, Q8VZU1_ARATH, MNF13.22, COX17-2, COX15, LTPG3, COX17-1, Q9LJR0_ARATH, T1N15.12, T21J18_80, SURF1, T20F21.20, T6B13.10
Mixed, incl. Cysteine alpha-hairpin motif superfamily, and SURF1 family: T6A9.18, COX19-1, T32F6.14, COX10, T9L24.28, Q8GWM1_ARATH, COX11, HCC2, Q8LEW6_ARATH, COX17-2, COX15, LTPG3, COX17-1, Q9LJR0_ARATH, T1N15.12, T21J18_80, SURF1, T6B13.10
Mixed, incl. Cysteine alpha-hairpin motif superfamily, and SURF1 family: T6A9.18, COX19-1, COX10, Q8GWM1_ARATH, COX11, HCC2, COX17-2, COX15, COX17-1, Q9LJR0_ARATH, T1N15.12, T21J18_80, SURF1
Mixed, incl. Cytochrome c oxidase copper chaperone, and SURF1 family: COX19-1, COX10, COX11, COX17-2, COX15, COX17-1, SURF1
Protein insertion into membrane from inner side, and TatD related DNase: AT2G46455, K10A8.50, BCHB, F4IBX5_ARATH, F4IK40_ARATH, F4J6X3_ARATH, ALB3L3, T12C22.18, T1G16.40, ALB3L2, CCR4-6, OXA1L, T21P5.8
60Kd inner membrane protein, and Neurobeachin, beta-propeller domain: K10A8.50, BCHB, F4IBX5_ARATH, ALB3L3, ALB3L2
Deoxyribonuclease, TatD-related, conserved site, and Protein insertion into membrane from inner side: AT2G46455, F4J6X3_ARATH, T12C22.18, T1G16.40, OXA1L, T21P5.8
Branched-chain amino acid biosynthetic process, and Lysine biosynthesis: AT1G80555, AT1G05120, HISN6A, F4JMB5_ARATH, T10F18.90, HISN5B, AK2, DAPB1, AKHSDH2, HISN2, HISN3, HISN6B, ALS, HISN5A, IMDH2, F14P22.200, HISN1B, HSK, DAPB2, F10B6.22, SAT4, BCAT1, F20M17.15, DAP, LYSA1, LYSA2, AGT3, IIL1, IPMS2, HISN8, IMDH1, MAM3, THA2, DHDPS2, BCAT5, DAPF, DHAD, BCAT7, BCAT6, IPMS1, SSU3, AK1, DHDPS1, BCAT3, BCAT2, AK3, HISN1A, TS1, IMDH3, AKHSDH1, FPP7, LKR/SDH, TS2, HISN4, OMR1, SSU2, SSU1
Valine, leucine and isoleucine biosynthesis, and Histidine biosynthesis: AT1G80555, AT1G05120, HISN6A, HISN5B, HISN2, HISN3, HISN6B, ALS, HISN5A, IMDH2, F14P22.200, HISN1B, BCAT1, F20M17.15, AGT3, IIL1, IPMS2, HISN8, IMDH1, MAM3, BCAT5, DHAD, BCAT7, BCAT6, IPMS1, SSU3, BCAT3, BCAT2, HISN1A, IMDH3, FPP7, HISN4, SSU2, SSU1
Valine, leucine and isoleucine biosynthesis: ALS, IMDH2, F14P22.200, BCAT1, F20M17.15, AGT3, IIL1, IPMS2, IMDH1, MAM3, BCAT5, DHAD, BCAT7, BCAT6, IPMS1, SSU3, BCAT3, BCAT2, IMDH3, SSU2, SSU1
Valine biosynthetic process, and LeuA allosteric (dimerisation) domain: ALS, F14P22.200, BCAT1, F20M17.15, IPMS2, BCAT5, DHAD, BCAT7, BCAT6, IPMS1, BCAT3
L-valine transaminase activity, and LeuA allosteric (dimerisation) domain: BCAT1, IPMS2, BCAT6, IPMS1, BCAT3
Leucine biosynthesis: IIL1, IMDH1, MAM3, SSU3, IMDH3, SSU2
Histidine biosynthesis: AT1G05120, HISN6A, HISN5B, HISN2, HISN3, HISN6B, HISN5A, HISN1B, HISN8, HISN1A, HISN4
Histidine biosynthesis: HISN2, HISN3, HISN5A, HISN8, HISN1A, HISN4
Lysine biosynthesis, and Threonine metabolic process: F4JMB5_ARATH, T10F18.90, AK2, DAPB1, AKHSDH2, HSK, DAPB2, F10B6.22, SAT4, DAP, LYSA1, LYSA2, THA2, DHDPS2, DAPF, AK1, DHDPS1, AK3, TS1, AKHSDH1, LKR/SDH, TS2, OMR1
Lysine biosynthesis: F4JMB5_ARATH, T10F18.90, AK2, DAPB1, DAPB2, F10B6.22, DAP, LYSA1, LYSA2, DHDPS2, DAPF, AK1, DHDPS1, AK3, LKR/SDH
Aspartokinase/Bifunctional aspartokinase/homoserine dehydrogenase, catalytic domain, and Semialdehyde dehydrogenase, NAD-binding: T10F18.90, AK2, F10B6.22, AK1, AK3
Lysine biosynthesis: DAPB1, DAPB2, DAP, LYSA2, DHDPS2, DAPF, DHDPS1
Threonine metabolic process: AKHSDH2, HSK, SAT4, THA2, TS1, AKHSDH1, TS2, OMR1
Phenylalanine, tyrosine and tryptophan biosynthesis: AT3G55870, F24J13.14, F20O9.90, F4K727_ARATH, MUL3.12, ADT4, TRPA1, F4L23.19, TSB1, TSB2, DHS1, ASA1, ASA2, CM1, IGPS, EMB1144, DHS2, PAT1, PAI1, PAI2, TSA1-2, ASB1, F20O9.100, SK2, PAI3, F9D16.60, DHQS, TYRAAT1, CM3, F4F7.41, TSBtype2, ASB2, ADT5, F27K7.11, F5A9.17, TYRAAT2, MIF21.11, TAT, ICS2, CM2, ADT1, ADT6, PAT, SK1, TAT3, F12K8.24, EMB3004, ADT2, ADT3
Aromatic amino acid biosynthesis, and Anthranilate synthase/para-aminobenzoate synthase like domain: AT3G55870, F24J13.14, F4K727_ARATH, TRPA1, F4L23.19, TSB1, TSB2, DHS1, ASA1, ASA2, IGPS, EMB1144, DHS2, PAT1, PAI1, PAI2, TSA1-2, ASB1, SK2, PAI3, DHQS, F4F7.41, TSBtype2, ASB2, F27K7.11, F5A9.17, MIF21.11, ICS2, SK1, F12K8.24, EMB3004
Tryptophan biosynthetic process: AT3G55870, F24J13.14, F4K727_ARATH, TRPA1, TSB1, TSB2, ASA1, ASA2, IGPS, PAT1, PAI1, PAI2, TSA1-2, ASB1, PAI3, F4F7.41, TSBtype2, ASB2, F5A9.17, MIF21.11
Tryptophan biosynthesis: F24J13.14, F4K727_ARATH, TRPA1, TSB1, TSB2, IGPS, PAI1, PAI2, TSA1-2, MIF21.11
Tryptophan synthase activity, and Phosphoribosylanthranilate isomerase activity: F4K727_ARATH, TRPA1, TSB2, PAI2, MIF21.11
Phosphoribosylanthranilate isomerase activity, and Tryptophan synthase activity: F24J13.14, TSB1, IGPS, PAI1, TSA1-2
